Organism: Desulfovibrio intestinalis. Proteins placed by automatic annotation (unreviewed entries).

Member: demethylmenaquinone methyltransferase (EC 2.1.1.163). Genes: menG (HNQ38_002565, A0A7W8C634)
  a 2-demethylmenaquinol + S-adenosyl-L-methionine = a menaquinol + S-adenosyl-L-homocysteine + H(+) [RHEA:42640]

Pathway: ubiquinone biosynthesis (cofactor biosynthesis) in Desulfovibrio intestinalis.
